MapMan bin: Protein biosynthesis > organelle machinery > plastidial ribosome > small ribosomal subunit proteome > component psRPS21 or mtRPS21
Species: Magnolia biondii
Database: MapMan bin assignment (PLAZA 5.0)
Identifier: 17.7.2.2.21
Parent bin: Protein biosynthesis > organelle machinery > plastidial ribosome > small ribosomal subunit proteome

Genes assigned to this bin (1):
- MBI11_g19368_MAGBIO
